Protein modification > phosphorylation > TKL protein kinase superfamily > protein kinase (C-Lectin)
Cucumis sativus L., MapMan bin assignment (PLAZA 5.0)

Identifier: 18.4.1.27
Parent bin: Protein modification > phosphorylation > TKL protein kinase superfamily

Genes assigned to this bin (1):
- CsaV3_1G010120
